Phosphatidylethanolamine biosynthesis in Desulfoluna spongiiphila

Class: Phospholipid metabolism. Proteins placed by automatic annotation (unreviewed entries).

Sub-pathway: phosphatidylethanolamine from CDP-diacylglycerol
Step 2 of 2: phosphatidylserine decarboxylase (EC 4.1.1.65). Genes: psd (SAMN05216233_108201, A0A1G5FPQ3)
  a 1,2-diacyl-sn-glycero-3-phospho-L-serine + H(+) = a 1,2-diacyl-sn-glycero-3-phosphoethanolamine + CO2 [RHEA:20828]
